Organism: Pseudohaliea rubra DSM 19751. Proteins placed by automatic annotation (unreviewed entries).

Sub-pathway: malonyl-CoA from acetyl-CoA
Step 1 of 1: biotin carboxylase (EC 6.3.4.14). Genes: HRUBRA_02570 (A0A095VNZ3)
  N(6)-biotinyl-L-lysyl-[protein] + hydrogencarbonate + ATP = N(6)-carboxybiotinyl-L-lysyl-[protein] + ADP + phosphate + H(+) [RHEA:13501]
Step 1 of 1: acetyl-CoA carboxytransferase (EC 2.1.3.15). Genes: accA (HRUBRA_00227, A0A095VVV5), accD (HRUBRA_01173, A0A095X097)
  N(6)-carboxybiotinyl-L-lysyl-[protein] + acetyl-CoA = N(6)-biotinyl-L-lysyl-[protein] + malonyl-CoA [RHEA:54728]

Pathway: malonyl-CoA biosynthesis (lipid metabolism) in Pseudohaliea rubra DSM 19751.
